Multi-process regulation > ppGpp (hyperphosphorylated guanylate) signalling > ppGpp hydrolase (RSH1)
Gossypium hirsutum, MapMan bin assignment (PLAZA 5.0)

Identifier: 27.13.3
Parent bin: Multi-process regulation > ppGpp (hyperphosphorylated guanylate) signalling

Genes assigned to this bin (4):
- Gohir.D08G051800
- Gohir.D12G132300
- Gohir.A12G128700
- Gohir.A08G041800
